Transport, extracellular in Lactobacillus rennini DSM 20253
Subsystem of EMBL GEMs Lactobacillus rennini DSM 20253, a genome-scale metabolic model of Lactobacillus rennini DSM 20253. It holds 42 reactions and 21 genes.
The model file names no subsystems; reactions are grouped by the subsystem or pathway that their identifiers have in BiGG, VMH, KEGG or MetaCyc, so a group may be only a fragment of its pathway.

- Acetaldehyde [extracellular space] <-> Acetaldehyde [cytosol]. Acetaldehyde reversible transport, spontaneous (no gene).
- N-Acetylneuraminate [extracellular space] + H+ [extracellular space] -> N-Acetylneuraminate [cytosol] + H+ [cytosol]. N-acetylneuraminate proton symport, encoded by WP_057874070.1.
- Acetate [extracellular space] + H+ [extracellular space] <-> Acetate [cytosol] + H+ [cytosol]. Acetate reversible transport via proton symport, no gene assigned.
- 2-Oxoglutarate [extracellular space] + H+ [extracellular space] <-> 2-Oxoglutarate [cytosol] + H+ [cytosol]. 2 oxoglutarate reversible transport via symport, encoded by WP_057874026.1.
- D Arabinose [extracellular space] <-> D Arabinose [cytosol]. D arabinose reversible transport, no gene assigned.
- L-Arginine [extracellular space] + H+ [extracellular space] -> L-Arginine [cytosol] + H+ [cytosol]. L arganine reversible transport via proton symport, encoded by WP_083485585.1.
- Butyrate (n-C4:0) [extracellular space] + H+ [extracellular space] <-> Butyrate (n-C4:0) [cytosol] + H+ [cytosol]. Butyrate transport via proton symport, reversible, no gene assigned.
- Benzoate [extracellular space] <-> Benzoate [cytosol]. Benzoate transport (diffusion), spontaneous (no gene).
- Choline [extracellular space] + H+ [extracellular space] <-> Choline [cytosol] + H+ [cytosol]. Choline transport via proton symport, encoded by WP_057873482.1.
- Citrate [extracellular space] + H+ [extracellular space] -> Citrate [cytosol] + H+ [cytosol]. Citrate reversible transport via symport, encoded by WP_057872980.1.
- CO2 [extracellular space] <-> CO2 [cytosol]. CO2 transporter via diffusion, spontaneous (no gene).
- Gamma-butyrobetaine [cytosol] + L-Carnitine [extracellular space] -> L-Carnitine [cytosol] + Gamma-butyrobetaine [extracellular space]. Carnitine/butyrobetaine antiporter, no gene assigned.
- Cytidine [extracellular space] + Sodium [extracellular space] -> Cytidine [cytosol] + Sodium [cytosol]. Cytidine transport in via sodium symport, encoded by WP_057873891.1 or WP_057874417.1.
- ATP [cytosol] + H2O [cytosol] + Meso-2,6-Diaminoheptanedioate [extracellular space] -> Meso-2,6-Diaminoheptanedioate [cytosol] + ADP [cytosol] + H+ [cytosol] + Phosphate [cytosol]. M-diaminopimelic acid ABC transport, no gene assigned.
- Deoxycytidine [extracellular space] + H+ [extracellular space] -> Deoxycytidine [cytosol] + H+ [cytosol]. Deoxycytidine transport in via proton symport, encoded by WP_057874417.1.
- H+ [extracellular space] + D-Lactate [extracellular space] <-> H+ [cytosol] + D-Lactate [cytosol]. D lactate transport via proton symport, encoded by WP_057873065.1.
- ATP [cytosol] + H2O [cytosol] + Deoxyribose [extracellular space] -> ADP [cytosol] + H+ [cytosol] + Phosphate [cytosol] + Deoxyribose [cytosol]. Deoxyribose transport via ABC system, no gene assigned.
- D-Glyceraldehyde [extracellular space] <-> D-Glyceraldehyde [cytosol]. Glyceraldehyde facilitated diffusion, encoded by WP_057873454.1.
- Glycolate [extracellular space] + H+ [extracellular space] <-> Glycolate [cytosol] + H+ [cytosol]. Glycolate transport via proton symport, reversible, no gene assigned.
- Glycerol [cytosol] <-> Glycerol [extracellular space]. Glycerol transport via channel, encoded by WP_057873454.1.
- Glycine [extracellular space] + H+ [extracellular space] <-> Glycine [cytosol] + H+ [cytosol]. Glycine reversible transport via proton symport, encoded by WP_057874714.1.
- Guanine [extracellular space] + H+ [extracellular space] -> Guanine [cytosol] + H+ [cytosol]. Guanine reversible transport via proton symport, encoded by WP_057874734.1 or WP_083485660.1.
- H2O [extracellular space] <-> H2O [cytosol]. H2O transport via diffusion, spontaneous (no gene).
- Hydrogen sulfide [extracellular space] <-> Hydrogen sulfide [cytosol]. H2St, spontaneous (no gene).
- H+ [extracellular space] + Hypoxanthine [extracellular space] -> H+ [cytosol] + Hypoxanthine [cytosol]. Hypoxanthine reversible transport via proton symport, encoded by WP_057874734.1 or WP_083485660.1.
- H+ [extracellular space] + L-Lysine [extracellular space] -> H+ [cytosol] + L-Lysine [cytosol]. L lysine reversible transport via proton symport, encoded by WP_057874381.1.
- 2 Phosphate [cytosol] + D-Mannose 6-phosphate [extracellular space] -> D-Mannose 6-phosphate [cytosol] + 2 Phosphate [extracellular space]. Mannose-6-phosphate transport via phosphate antiport, encoded by WP_057873480.1.
- H+ [extracellular space] + Melibiose [extracellular space] -> H+ [cytosol] + Melibiose [cytosol]. Melibiose transport in via symport, no gene assigned.
- Sodium [cytosol] + H+ [extracellular space] -> H+ [cytosol] + Sodium [extracellular space]. Sodium proton antiporter  HNA is 11, encoded by WP_057873447.1 or WP_057874189.1 or WP_057874411.1 or WP_057874862.1.
- Ammonium [extracellular space] <-> Ammonium [cytosol]. Ammonia reversible transport, spontaneous (no gene).
- NMN [extracellular space] -> NMN [cytosol]. NMN permease, no gene assigned.
- O2 [extracellular space] <-> O2 [cytosol]. O2 transport  diffusion, spontaneous (no gene).
- H+ [extracellular space] + L-Proline [extracellular space] <-> H+ [cytosol] + L-Proline [cytosol]. L proline reversible transport via proton symport, encoded by WP_057873275.1.
- Ornithine [cytosol] + Putrescine [extracellular space] <-> Putrescine [cytosol] + Ornithine [extracellular space]. Putrescine/ornithine antiporter, encoded by WP_057873204.1.
- H+ [extracellular space] + Putrescine [extracellular space] -> H+ [cytosol] + Putrescine [cytosol]. Putrescine transport in via proton symport, reversible, encoded by WP_057873204.1.
- Spermidine [cytosol] + H+ [extracellular space] -> H+ [cytosol] + Spermidine [extracellular space]. Spermidine transport out via proton antiport, encoded by WP_057874651.1.
- H+ [extracellular space] + Succinate [extracellular space] <-> H+ [cytosol] + Succinate [cytosol]. Succinate transport via proton symport, encoded by WP_057874026.1.
- Sodium [extracellular space] + Thymidine [extracellular space] -> Sodium [cytosol] + Thymidine [cytosol]. Thymidine transport in via sodium symport, encoded by WP_057873891.1 or WP_057874417.1.
- H+ [extracellular space] + Thiamin [extracellular space] -> H+ [cytosol] + Thiamin [cytosol]. Thiamine transport in via proton symport, no gene assigned.
- Urea [extracellular space] <-> Urea [cytosol]. Urea transport via facilitate diffusion, encoded by WP_057873454.1.
- H+ [extracellular space] + Uridine [extracellular space] -> H+ [cytosol] + Uridine [cytosol]. Uridine transport in via proton symport, encoded by WP_057874417.1.
- Sodium [extracellular space] + Uridine [extracellular space] -> Sodium [cytosol] + Uridine [cytosol]. Uridine transport in via sodium symport, encoded by WP_057873891.1 or WP_057874417.1.

Genes: WP_057874070.1, WP_057874026.1, WP_083485585.1, WP_057873482.1, WP_057872980.1, WP_057873891.1, WP_057874417.1, WP_057873065.1, WP_057873454.1, WP_057874714.1, WP_057874734.1, WP_083485660.1, WP_057874381.1, WP_057873480.1, WP_057873447.1, WP_057874189.1, WP_057874411.1, WP_057874862.1, WP_057873275.1, WP_057873204.1, WP_057874651.1